EMBL GEMs Micromonospora cremea DSM 45599: Aromatic Compound degradation
Organism: Micromonospora cremea DSM 45599
11 reactions and 10 genes.
The model file names no subsystems; reactions are grouped by the subsystem or pathway that their identifiers have in BiGG, VMH, KEGG or MetaCyc, so a group may be only a fragment of its pathway.

1. Benzyl alcohol dehydrogenase, EC 1.1.1.90
   NAD+ + Benzyl alcohol <-> H+ + NADH + Benzaldehyde  (cytosol)
   Genes: WP_074314666.1

2. Benzaldehyde dehydrogenase, EC 1.2.1.29
   H2O + NAD+ + Benzaldehyde -> 2 H+ + NADH + Benzoate  (cytosol)
   Genes: WP_074317007.1

3. Benzylsuccinyl-CoA dehydrogenase
   FADH2 + E-Phenylitaconyl-CoA -> FAD + Benzylsuccinyl-CoA  (cytosol)
   Genes: WP_074318519.1

4. Benzylsuccinate CoA-transferase, EC 2.8.3.15
   Succinyl-CoA + Benzylsuccinate <-> Succinate + Benzylsuccinyl-CoA  (cytosol)
   Genes: WP_074310121.1 and WP_074310828.1

5. Succinyl:4-hydroxybenzoate CoA transferase
   4-Hydroxybenzoate + Succinyl-CoA <-> Succinate + 4 hydroxybenoyl CoA  (cytosol)

6. 4-hydroxybenzoylCoA reducatse
   6 H+ + 4 hydroxybenoyl CoA + Ferredoxin (reduced form 4:2) -> H2O + Benzoyl-CoA + Ferredoxin (oxidized form 4:2)  (cytosol)
   Genes: WP_074310607.1 and WP_074312713.1 and WP_084757769.1

7. Benzoylsuccinyl-CoA thiolase
   CoA + 4 H+ + O-Succinylbenzoyl-CoA <-> Succinyl-CoA + Benzoyl-CoA  (cytosol)

8. Benzylsuccinate synthase, EC 4.1.99.11
   Fumarate + Toluene <-> Benzylsuccinate  (cytosol)

9. Phenylitaconyl-CoA hydratase, EC 4.2.1.-
   H2O + E-Phenylitaconyl-CoA <-> (Hydroxymethylphenyl)succinyl-CoA  (cytosol)
   Genes: WP_074315883.1

10. 2-[hydroxy(phenyl)methyl]-succinyl-CoA dehydrogenase
   NAD+ + (Hydroxymethylphenyl)succinyl-CoA <-> H+ + NADH + O-Succinylbenzoyl-CoA  (cytosol)

11. VNDH 2, EC 1.2.1.64
   H2O + NAD+ + 4-Hydroxybenzaldehyde -> 4-Hydroxybenzoate + 2 H+ + NADH  (cytosol)
   Genes: WP_074308977.1 or WP_074317007.1

Genes: WP_074310607.1, WP_074312713.1, WP_084757769.1, WP_074314666.1, WP_074317007.1, WP_074318519.1, WP_074310121.1, WP_074310828.1, WP_074315883.1, WP_074308977.1